Organism: Roseburia hominis A2-183, genome GCF_000225345.1 (Clostridia); 17 of 23 orthologous groups of one pathway present.

- AroG1, 3-deoxy-D-arabino-heptulosonate 7-phosphate (DAHP) synthase (COG0722; EC 2.5.1.54): RHOM_RS08720 (WP_014079932.1, 343 aa), RHOM_RS13855 (WP_044024699.1, 349 aa)
  D-erythrose 4-phosphate + phosphoenolpyruvate + H2O = 7-phospho-2-dehydro-3-deoxy-D-arabino-heptonate + phosphate
- AroB, 3-dehydroquinate synthetase (COG0337; EC 4.2.3.4): RHOM_RS07435 (WP_014079676.1, 364 aa)
  7-phospho-2-dehydro-3-deoxy-D-arabino-heptonate = 3-dehydroquinate + phosphate
- AroD, 3-dehydroquinate dehydratase (COG0710; EC 4.2.1.10): RHOM_RS08715 (WP_014079931.1, 255 aa)
  3-dehydroquinate = 3-dehydroshikimate + H2O
- AroE, Shikimate 5-dehydrogenase (COG0169; EC 1.1.1.25): RHOM_RS12695 (WP_014080729.1, 289 aa)
  shikimate + NADP(+) = 3-dehydroshikimate + NADPH + H(+)
- AroK, Shikimate kinase (COG0703; EC 2.7.1.71): RHOM_RS02150 (WP_014078614.1, 168 aa), RHOM_RS12690 (WP_014080728.1, 170 aa)
  shikimate + ATP = 3-phosphoshikimate + ADP + H(+)
- AroA, 5-enolpyruvylshikimate-3-phosphate synthase (COG0128; EC 2.5.1.19): RHOM_RS06070 (WP_014079403.1, 441 aa)
  3-phosphoshikimate + phosphoenolpyruvate = 5-O-(1-carboxyvinyl)-3-phosphoshikimate + phosphate
- AroC, Chorismate synthase (COG0082; EC 4.2.3.5): RHOM_RS06065 (WP_014079402.1, 366 aa)
  5-O-(1-carboxyvinyl)-3-phosphoshikimate = chorismate + phosphate
- PheA, Chorismate mutase (COG1605; EC 5.4.99.5): RHOM_RS07955 (WP_014079781.1, 379 aa)
  chorismate = prephenate
- PheA2, Prephenate dehydratase (COG0077; EC 4.2.1.51): RHOM_RS07955 (WP_014079781.1, 379 aa)
  prephenate + H(+) = 3-phenylpyruvate + CO2 + H2O
- TyrA, Prephenate dehydrogenase (COG0287; EC 1.3.1.12): RHOM_RS07730 (WP_014079735.1, 365 aa)
  prephenate + NAD(+) = 3-(4-hydroxyphenyl)pyruvate + CO2 + NADH
- TrpE, Anthranilate/para-aminobenzoate synthases component I (COG0147): RHOM_RS06395 (WP_044024886.1, 488 aa)
- PabA, Anthranilate/para-aminobenzoate synthase component II (glutamine amidotransferase) (COG0512): RHOM_RS06400 (WP_014079466.1, 189 aa)
- TrpD, Anthranilate phosphoribosyltransferase glycosyltransferase domain (COG0547; EC 2.4.2.18): RHOM_RS06425 (WP_014079471.1, 336 aa)
  N-(5-phospho-beta-D-ribosyl)anthranilate + diphosphate = 5-phospho-alpha-D-ribose 1-diphosphate + anthranilate
- TrpF, Phosphoribosylanthranilate isomerase (COG0135; EC 5.3.1.24): RHOM_RS06410 (WP_014079468.1, 224 aa)
  N-(5-phospho-beta-D-ribosyl)anthranilate = 1-(2-carboxyphenylamino)-1-deoxy-D-ribulose 5-phosphate
- TrpC, Indole-3-glycerol phosphate synthase (COG0134; EC 4.1.1.48): RHOM_RS06405 (WP_014079467.1, 257 aa)
  1-(2-carboxyphenylamino)-1-deoxy-D-ribulose 5-phosphate + H(+) = (1S,2R)-1-C-(indol-3-yl)glycerol 3-phosphate + CO2 + H2O
- TrpA, Tryptophan synthase alpha chain (COG0159; EC 4.2.1.20): RHOM_RS06420 (WP_014079470.1, 263 aa)
  (1S,2R)-1-C-(indol-3-yl)glycerol 3-phosphate + L-serine = D-glyceraldehyde 3-phosphate + L-tryptophan + H2O
- TrpB, Tryptophan synthase beta chain (COG0133; EC 4.2.1.20): RHOM_RS06415 (WP_014079469.1, 403 aa)
  (1S,2R)-1-C-(indol-3-yl)glycerol 3-phosphate + L-serine = D-glyceraldehyde 3-phosphate + L-tryptophan + H2O
Not found in this genome: AroGA (COG2876), AroG2 (COG3200), AroQ (COG0757), AroK2 (COG1685), AroH (COG4401), TrpB2 (COG1350)

Pathway or system: Aromatic amino acid biosynthesis.
